Path2Models BMID000000141332: Reactions with no subsystem (part 1 of 4)
Organism: Sulfurihydrogenibium sp. (strain YO3AOP1)
492 reactions and 272 genes.

1. Coenzyme B:coenzyme M:methanophenazine oxidoreductase (MNXR36583_i), EC 1.8.98.1
   coenzyme M + Coenzyme B <=> CoM-S-S-CoB(4-)  (intracellular)
   Genes: SYO3AOP1_0375

2. MNXR8196_i, EC 1.8.98.1
   methanophenazine + coenzyme M + coenzyme B(3-) <=> CoM-S-S-CoB(4-) + dihydromethanophenazine  (intracellular)
   Genes: MetaCyc_GI6I_396_MONOMER

3. citrate hydroxymutase (MNXR30608_i), EC 4.2.1.3
   isocitrate(3-) <=> citrate  (intracellular)
   Genes: SYO3AOP1_1305

4. citrate oxaloacetate-lyase (forming acetate from the pro-S carboxymethyl group of citrate) (MNXR1171_i), EC 4.1.3.6
   citrate <=> acetate + oxaloacetate  (intracellular)
   Genes: SYO3AOP1_1039 or SYO3AOP1_1055 or SYO3AOP1_1056 or SYO3AOP1_1202

5. O3-acetyl-L-serine:thiosulfate 2-amino-2-carboxyethyltransferase (reducing, L-cysteine-forming) (MNXR15807_i), EC 2.5.1.47, 2.5.1.49, 4.2.99.8
   H(+) + thioredoxin + trioxidosulfanidosulfate(1-) + O-acetyl-L-serine zwitterion <=> thioredoxin disulfide + acetate + L-cysteine zwitterion + HSO(3)(-)  (intracellular)
   Genes: SYO3AOP1_0839

6. O3-Acetyl-L-serine acetate-lyase (adding hydrogen sulfide) (MNXR15376_i), EC 2.5.1.47
   2 H(+) + acetate + L-selenocysteine zwitterion <=> H(+) + O-acetyl-L-serine zwitterion + hydrogen selenide  (intracellular)
   Genes: MetaCyc_GI6I_877_MONOMER

7. MNXR20754_i, EC 4.99.1.2
   H(+) + phenylmercury acetate <=> Hg(2+) + benzene + acetate  (intracellular)
   Genes: MetaCyc_GI6I_1298_MONOMER

8. alkylmercury mercuric-lyase (alkane-forming) (MNXR56648_i), EC 4.99.1.2
   H(+) + alkylmercury <=> Hg(2+) + A  (intracellular)
   Genes: MetaCyc_GI6I_1298_MONOMER

9. MNXR24160_i, EC 2.8.1.7
   L-cysteine zwitterion + an L-cysteine desulfurase <=> L-alanine zwitterion + an [L-cysteine desulfurase]-S-sulfanyl-L-cysteine  (intracellular)

10. MNXR22178_i, EC 2.8.1.11
   a carboxy-adenylated small subunit of molybdopterin synthase + an [L-cysteine desulfurase]-S-sulfanyl-L-cysteine <=> a thiocarboxylated small subunit of molybdopterin synthase + AMP + an L-cysteine desulfurase  (intracellular)

11. MNXR63500_i, EC 2.8.1.12
   2 a small subunit of molybdopterin synthase + molybdopterin(3-) <=> 2 a thiocarboxylated small subunit of molybdopterin synthase + precursor Z + H2O  (intracellular)
   Genes: MetaCyc_GI6I_1141_MONOMER

12. MNXR9544_i, EC 4.1.99.18
   diphosphate(3-) + precursor Z <=> GTP  (intracellular)
   Genes: MetaCyc_GI6I_390_MONOMER

13. MNXR22265_i
   AMP + an L-cysteine desulfurase + a thiocarboxy-adenylated-[ThiS-Protein] <=> an [L-cysteine desulfurase]-S-sulfanyl-L-cysteine + a carboxy-adenylated-[ThiS sulfur-carrier protein]  (intracellular)

14. MNXR24017_i, EC 2.7.7.73
   diphosphate(3-) + a carboxy-adenylated-[ThiS sulfur-carrier protein] <=> a ThiS sulfur-carrier protein + ATP  (intracellular)

15. MNXR24802_i, EC 2.8.1.10
   2-iminoacetate + 1-deoxy-D-xylulose 5-phosphate(2-) + a thiocarboxy-adenylated-[ThiS-Protein] <=> a ThiS sulfur-carrier protein + 2 H2O + (R,Z)- 2-(2-carboxy-4-methylthiazol-5(2H)-ylidene)ethyl phosphate  (intracellular)
   Genes: MetaCyc_GI6I_890_MONOMER

16. MNXR62641_i, EC 2.5.1.3
   2 H(+) + 2-Methyl-4-amino-5-hydroxymethylpyrimidine diphosphate + (R,Z)- 2-(2-carboxy-4-methylthiazol-5(2H)-ylidene)ethyl phosphate <=> diphosphate(3-) + CO(2) + thiamine(1+) monophosphate(2-)  (intracellular)
   Genes: MetaCyc_GI6I_5_MONOMER or MetaCyc_GI6I_391_MONOMER

17. pyruvate:NAD+ 2-oxidoreductase (CoA-acetylating) (MNXR4132_i), EC 1.2.1.-, 1.2.1.51, 1.2.4.1, 1.8.1.4, 2.3.1.12
   CoA + pyruvate + NAD(+) <=> NADH(2-) + CO(2) + acetyl-CoA(4-)  (intracellular)
   Genes: SYO3AOP1_0612 or SYO3AOP1_0613 or SYO3AOP1_0614 or SYO3AOP1_0615 or SYO3AOP1_0898 or MetaCyc_GI6I_936_MONOMER

18. Acetyl-CoA:carbon-dioxide ligase (ADP-forming) (MNXR48676_i), EC 6.4.1.2
   acetyl-CoA(4-) + Carboxybiotin-carboxyl-carrier protein <=> malonyl-CoA(5-) + Holo-[carboxylase]  (intracellular)
   Genes: SYO3AOP1_1062 or SYO3AOP1_1151 or SYO3AOP1_1451 or SYO3AOP1_1742

19. biotin-carboxyl-carrier-protein:carbon-dioxide ligase (ADP-forming) (MNXR48675_i), EC 6.3.4.14
   ATP + bicarbonate + Holo-[carboxylase] <=> Carboxybiotin-carboxyl-carrier protein + ADP + phosphate  (intracellular)
   Genes: SYO3AOP1_1742 or SYO3AOP1_1062 or SYO3AOP1_1151 or SYO3AOP1_1451

20. MNXR20687_i
   acetoacetate + L-3-aminobutanoyl-CoA(3-) <=> acetyl-CoA(4-) + (5S)-5-amino-3-oxohexanoic acid zwitterion  (intracellular)

21. MNXR61853_i, EC 2.3.1.169
   CoA + a [methyl-Co(III) corrinoid Fe-S protein] + carbon monoxide <=> acetyl-CoA(4-) + a [Co(I) corrinoid Fe-S protein]  (intracellular)

22. MNXR20546_i, EC 2.1.1.258
   5-methyltetrahydrofolate(2-) + a [Co(I) corrinoid Fe-S protein] <=> (6S)-5,6,7,8-tetrahydrofolate + a [methyl-Co(III) corrinoid Fe-S protein]  (intracellular)

23. MNXR62026_i, EC 2.1.2.9
   (6S)-5,6,7,8-tetrahydrofolate + N-formylmethionyl-tRNA(fMet) <=> 10-formyltetrahydrofolate(2-) + L-methionyl-tRNA(fMet)  (intracellular)
   Genes: MetaCyc_GI6I_902_MONOMER

24. MNXR20390_i, EC 2.1.2.10
   a [glycine-cleavage complex H protein] N6-aminomethyldihydrolipoyl-L-lysine + (6S)-5,6,7,8-tetrahydrofolate <=> a [glycine-cleavage complex H protein] N6-dihydrolipoyl-L-lysine + NH4(+) + (6R)-5,10-methylenetetrahydrofolate  (intracellular)

25. MNXR23378_i, EC 1.8.1.4
   H(+) + NADH(2-) + a [glycine-cleavage complex H protein] N6-lipoyl-L-lysine <=> a [glycine-cleavage complex H protein] N6-dihydrolipoyl-L-lysine + NAD(+)  (intracellular)

26. 2-Oxoglutarate dehydrogenase complex (MNXR595_i), EC 1.2.1.52, 1.2.4.2, 1.8.1.4, 2.3.1.61
   CoA + 2-oxoglutarate + NAD(+) <=> NADH(2-) + CO(2) + succinyl-CoA(5-)  (intracellular)
   Genes: SYO3AOP1_0617 or SYO3AOP1_0618 or SYO3AOP1_0898

27. 2-oxoglutarate:[dihydrolipoyllysine-residue succinyltransferase]-lipoyllysine 2-oxidoreductase (decarboxylating, acceptor-succinylating) (MNXR48458_i), EC 1.2.4.2
   2 H(+) + 2-oxoglutarate + Enzyme N6-(lipoyl)lysine <=> CO(2) + [Dihydrolipoyllysine-residue succinyltransferase] S-succinyldihydrolipoyllysine  (intracellular)
   Genes: SYO3AOP1_0617 or SYO3AOP1_0618 or SYO3AOP1_0898

28. R09094 (MNXR55423_i)
   H(+) + formate <=> CO(2) + H2  (intracellular)
   Genes: SYO3AOP1_0029 or SYO3AOP1_0030 or SYO3AOP1_0031 or MetaCyc_GI6I_726_MONOMER

29. RXN-13158.c (MNXR5662_i), EC 1.1.1.85
   NAD(+) + (2R,3S)-3-isopropylmalate(2-) <=> NADH(2-) + CO(2) + 4-methyl-2-oxopentanoate  (intracellular)
   Genes: SYO3AOP1_0648 or MetaCyc_GI6I_672_MONOMER

30. MNXR36778_i, EC 2.3.1.179
   a 3-oxo-cis-vaccenoyl-[acp] + CO(2) + holo-[acyl-carrier protein] <=> a palmitoleoyl-[acp] + a malonyl-[acp]  (intracellular)

31. MNXR37888_i, EC 3.1.2.14
   H2O + a palmitoleoyl-[acp] <=> H(+) + holo-[acyl-carrier protein] + palmitoleate  (intracellular)

32. MNXR38095_i, EC 2.3.1.129
   UDP-N-acetyl-alpha-D-glucosamine(2-) + an (3R)-3-hydroxymyristoyl-[acp] <=> UDP-3-O-[(3R)-3-hydroxytetradecanoyl]-N-acetyl-alpha-D-glucosamine + holo-[acyl-carrier protein]  (intracellular)
   Genes: MetaCyc_GI6I_393_MONOMER

33. MNXR37890_i, EC 3.1.2.14
   H(+) + cis-vaccenate + holo-[acyl-carrier protein] <=> a cis-vaccenoyl-[acp] + H2O  (intracellular)

34. MNXR23894_i
   H(+) + a cis-vaccen-2-enoyl-[acp] + NADPH <=> a cis-vaccenoyl-[acp] + NADP(+)  (intracellular)

35. MNXR20967_i, EC 1.3.1.10
   H(+) + a trans-Δ3-cis-Δ7-tetradecenoyl-[acp] + NADPH <=> a cis-Δ7-tetradecenoyl-[acp] + NADP(+)  (intracellular)

36. MNXR37316_i, EC 2.3.1.41
   a 3-oxo-cis-Δ9-hexadecenoyl-[acp] + CO(2) + holo-[acyl-carrier protein] <=> a cis-Δ7-tetradecenoyl-[acp] + a malonyl-[acp]  (intracellular)
   Genes: MetaCyc_GI6I_861_MONOMER

37. MNXR37790_i
   a 3-oxo-petroslinoyl-[acp] + CO(2) + holo-[acyl-carrier protein] <=> a Δ4-hexadecenoyl-[acp] + a malonyl-[acp]  (intracellular)

38. MNXR37882_i, EC 2.3.1.41
   CO(2) + a 3-oxo-decanoyl-[acp] + holo-[acyl-carrier protein] <=> an octanoyl-[acp] + a malonyl-[acp]  (intracellular)
   Genes: MetaCyc_GI6I_861_MONOMER

39. MNXR63794_i, EC 2.3.1.41
   H(+) + an octanoyl-[acp] + malonyl-CoA <=> CoA + CO(2) + a 3-oxo-decanoyl-[acp]  (intracellular)
   Genes: MetaCyc_GI6I_1724_MONOMER or MetaCyc_GI6I_861_MONOMER

40. MNXR23871_i, EC 1.1.1.100
   H(+) + NADPH + a 3-oxo-decanoyl-[acp] <=> NADP(+) + an (R)-3-hydroxydecanoyl-[acp]  (intracellular)
   Genes: MetaCyc_GI6I_1722_MONOMER

41. MNXR20342_i, EC 4.2.1.59
   H2O + a trans-Δ2-decenoyl-[acp] <=> an (R)-3-hydroxydecanoyl-[acp]  (intracellular)

42. MNXR20971_i, EC 1.3.1.10
   H(+) + a trans-Δ3-cis-Δ9-hexadecenoyl-[acp] + NADPH <=> NADP(+) + a palmitoleoyl-[acp]  (intracellular)

43. RXN3O-5293
   a stearoyl-[acp] + NADP(+) <=> a trans-octadec-2-enoyl-[acp] + NADPH + H(+)  (intracellular)

44. MNXR23934_i, EC 1.3.1.9
   H(+) + NADH(2-) + a trans-octadec-2-enoyl-[acp] <=> a stearoyl-[acp] + NAD(+)  (intracellular)
   Genes: MetaCyc_GI6I_1311_MONOMER

45. MNXR63775_i, EC 3.1.2.14
   H2O + a stearoyl-[acp] <=> H(+) + stearate + holo-[acyl-carrier protein]  (intracellular)

46. acyl-ACP:sn-glycerol-3-phosphate 1-O-acyltransferase (MNXR61130_i), EC 2.3.1.15
   sn-glycerol 3-phosphate(2-) + acyl-[acyl-carrier protein] <=> 1-acyl-sn-glycerol 3-phosphate + holo-[acyl-carrier protein]  (intracellular)
   Genes: MetaCyc_GI6I_862_MONOMER

47. acyl-ACP:1-acyl-sn-glycerol-3-phosphate 2-O-acyltransferase (MNXR61131_i), EC 2.3.1.51
   a 1,2-diacylglycerol-3-phosphate + holo-[acyl-carrier protein] <=> 1-acyl-sn-glycerol 3-phosphate + acyl-[acyl-carrier protein]  (intracellular)
   Genes: MetaCyc_GI6I_1191_MONOMER

48. MNXR63931_i, EC 2.3.1.51
   a 1,2-diacylglycerol-3-phosphate + holo-[acyl-carrier protein] <=> 1-acyl-sn-glycerol 3-phosphate + a 2,3,4-saturated fatty acyl-[acp]  (intracellular)

49. MNXR36837_i, EC 2.3.1.41
   CO(2) + a 3-oxoacyl-[acp] + holo-[acyl-carrier protein] <=> a 2,3,4-saturated fatty acyl-[acp] + a malonyl-[acp]  (intracellular)
   Genes: MetaCyc_GI6I_861_MONOMER

50. MNXR20331_i, EC 1.3.1.10
   H(+) + a trans-2-enoyl-[acyl-carrier protein] + NADPH <=> NADP(+) + a 2,3,4-saturated fatty acyl-[acp]  (intracellular)
   Genes: MetaCyc_GI6I_1311_MONOMER

51. MNXR20330_i, EC 1.3.1.9
   H(+) + NADH(2-) + a trans-2-enoyl-[acyl-carrier protein] <=> a 2,3,4-saturated fatty acyl-[acp] + NAD(+)  (intracellular)

52. L-Histidinol:NAD+ oxidoreductase (MNXR2968_i), EC 1.1.1.23
   3 H(+) + 2 NADH(2-) + L-histidine zwitterion <=> L-histidinol(1+) + H2O + 2 NAD(+)  (intracellular)
   Genes: SYO3AOP1_1125 or MetaCyc_GI6I_1169_MONOMER

53. MNXR63912_i, EC 1.6.5.3, 1.6.5.9
   H(+) + NADH(2-) + L-glutamine residue <=> an ubiquinol + NAD(+)  (intracellular)
   Genes: MetaCyc_GI6I_917_MONOMER or MetaCyc_GI6I_922_MONOMER

54. MNXR64189_i, EC 1.3.5.1
   succinate(2-) + L-glutamine residue <=> an ubiquinol + fumarate(2-)  (intracellular)
   Genes: MetaCyc_GI6I_1656_MONOMER

55. MNXR62045_i, EC 1.6.5.3
   5 H(+) + NADH(2-) + L-glutamine residue <=> 4 H(+) + an ubiquinol + NAD(+)  (intracellular)
   Genes: MetaCyc_GI6I_29_MONOMER or MetaCyc_GI6I_725_MONOMER or MetaCyc_GI6I_726_MONOMER or MetaCyc_GI6I_916_MONOMER or MetaCyc_GI6I_917_MONOMER or MetaCyc_GI6I_922_MONOMER or MetaCyc_GI6I_1566_MONOMER

56. MNXR61449_i, EC 1.10.2.2
   2 a reduced c-type cytochrome + L-glutamine residue <=> an ubiquinol + 2 ferricytochrome c  (intracellular)
   Genes: MetaCyc_GI6I_1502_MONOMER

57. MNXR63940_i, EC 1.7.99.4
   nitrite + H2O + L-glutamine residue <=> an ubiquinol + nitrate  (intracellular)
   Genes: MetaCyc_GI6I_461_MONOMER or MetaCyc_GI6I_463_MONOMER

58. MNXR63948_i, EC 1.3.5.2, 1.3.99.11
   (S)-dihydroorotate + L-glutamine residue <=> an ubiquinol + orotate  (intracellular)

59. MNXR63900_i, EC 1.1.5.3
   L-glutamine residue + sn-glycerol 3-phosphate(2-) <=> an ubiquinol + glycerone phosphate  (intracellular)

60. MNXR62587_i, EC 1.10.3.10, 1.10.3.11
   5 H(+) + 2 H2O + 2 L-glutamine residue <=> 5 H(+) + 2 an ubiquinol + dioxygen  (intracellular)
   Genes: MetaCyc_GI6I_1121_MONOMER

61. MNXR63906_i, EC 1.10.3.-
   4 H(+) + 2 H2O + 2 L-glutamine residue <=> 4 H(+) + 2 an ubiquinol + dioxygen  (intracellular)
   Genes: MetaCyc_GI6I_1121_MONOMER

62. MNXR26753_i, EC 1.10.3.9
   2 plastoquinol-9 + dioxygen <=> 2 plastoquinone-9 + 2 H2O + 4 hnu  (intracellular)
   Genes: MetaCyc_GI6I_917_MONOMER or MetaCyc_GI6I_922_MONOMER

63. MNXR62581_i, EC 1.6.5.2
   H(+) + plastoquinone-9 + NADPH <=> plastoquinol-9 + NADP(+)  (intracellular)

64. MNXR24381_i, EC 1.3.1.-
   a (1'-hydroxy-3',5'-dioxo-2'-(3''-oxobutanoyl)cyclohexyl)-3,5-dioxohexanethioate-[PKS-acp] + NADPH <=> a (1',5'-dihydroxy-3'-oxo-2'-(3''-oxobutanoyl)cyclohexyl)-3,5-dioxohexanethioate-[PKS-acp] + NADP(+)  (intracellular)
   Genes: MetaCyc_GI6I_836_MONOMER

65. MNXR3146_i, EC 1.1.1.86
   H(+) + (S)-2-hydroxy-2-ethyl-3-oxobutanoate + NADPH <=> (2R,3R)-2,3-dihydroxy-3-methylpentanoate + NADP(+)  (intracellular)
   Genes: MetaCyc_GI6I_235_MONOMER

66. MNXR64075_i, EC 1.1.1.100
   H(+) + a cis,cis-delta11,23-3-oxo-C42:2-[acp] + NADPH <=> a cis,cis-delta11,23-3-hydroxyC42:2-[acp] + NADP(+)  (intracellular)
   Genes: MetaCyc_GI6I_1722_MONOMER

67. MNXR23874_i, EC 1.1.1.100
   H(+) + NADPH + a 3-oxo-dodecanoyl-[acp] <=> a (R)-3-hydroxydodecanoyl-[acp] + NADP(+)  (intracellular)
   Genes: MetaCyc_GI6I_1722_MONOMER

68. MNXR23875_i, EC 4.2.1.59
   H2O + a trans dodec-2-enoyl-[acp] <=> a (R)-3-hydroxydodecanoyl-[acp]  (intracellular)

69. MNXR64058_i, EC 1.1.1.100
   H(+) + a cis,cis-delta5,17-3-oxo-C36:2-[acp] + NADPH <=> a cis,cis-delta5,17-3-hydroxyC36:2[acp] + NADP(+)  (intracellular)
   Genes: MetaCyc_GI6I_1722_MONOMER

70. MNXR64025_i, EC 1.1.1.100
   H(+) + a cis,cis-delta17,35-3-oxo-C54:2-[acp] + NADPH <=> a cis,cis-delta17,35-3-hydroxyC54:2-[acp] + NADP(+)  (intracellular)
   Genes: MetaCyc_GI6I_1722_MONOMER

71. MNXR64037_i, EC 1.1.1.100
   H(+) + a cis,cis-delta9,21-3-oxo-C40:2-[acp] + NADPH <=> a cis,cis-delta9,21-3-hydroxyC40:2-[acp] + NADP(+)  (intracellular)
   Genes: MetaCyc_GI6I_1722_MONOMER

72. MNXR23868_i, EC 1.1.1.100
   H(+) + NADPH + a 3-oxo-octanoyl-[acp] <=> a (R)-3-hydroxyoctanoyl-[acp] + NADP(+)  (intracellular)
   Genes: MetaCyc_GI6I_1722_MONOMER

73. MNXR20007_i, EC 4.2.1.59
   H2O + a trans oct-2-enoyl-[acp] <=> a (R)-3-hydroxyoctanoyl-[acp]  (intracellular)

74. MNXR24442_i, EC 1.1.1.100
   NADPH + a 3-oxo-behenoyl-[acp] <=> NADP(+) + a (R)-3-hydroxybehenoyl-[acp]  (intracellular)
   Genes: MetaCyc_GI6I_1722_MONOMER

75. MNXR24505_i, EC 4.2.1.-
   H2O + a trans-docos-2-enoyl-[acp] <=> a (R)-3-hydroxybehenoyl-[acp]  (intracellular)

76. MNXR64011_i, EC 1.1.1.100
   H(+) + a cis,cis-delta13,31-3-oxo-C50:2-[acp] + NADPH <=> a cis,cis-delta13,31-3-hydroxy C50:2-[acp] + NADP(+)  (intracellular)
   Genes: MetaCyc_GI6I_1722_MONOMER

77. MNXR24130_i, EC 1.1.1.100
   H(+) + a 3-oxo-cis-Δ5-dodecenoyl-[acp] + NADPH <=> a 3R-hydroxy cis Δ5-dodecenoyl-[acp] + NADP(+)  (intracellular)
   Genes: MetaCyc_GI6I_1722_MONOMER

78. MNXR24131_i, EC 4.2.1.59
   a trans-Δ3-cis-Δ5-dodecenoyl-[acp] + H2O <=> a 3R-hydroxy cis Δ5-dodecenoyl-[acp]  (intracellular)
   Genes: MetaCyc_GI6I_1541_MONOMER

79. MNXR23878_i, EC 1.1.1.100
   H(+) + NADPH + a 3-oxo-myristoyl-[acp] <=> NADP(+) + an (3R)-3-hydroxymyristoyl-[acp]  (intracellular)
   Genes: MetaCyc_GI6I_1722_MONOMER

80. MNXR38093_i, EC 2.3.1.191
   H(+) + UDP-2,3-bis(3-hydroxytetradecanoyl)-D-glucosamine(2-) + holo-[acyl-carrier protein] <=> UDP-3-O-[(3R)-3-hydroxytetradecanoyl]-D-glucosamine(1-) + an (3R)-3-hydroxymyristoyl-[acp]  (intracellular)
   Genes: MetaCyc_GI6I_1622_MONOMER

81. MNXR23879_i, EC 4.2.1.59
   H2O + a trans tetradec-2-enoyl-[acp] <=> an (3R)-3-hydroxymyristoyl-[acp]  (intracellular)

82. MNXR64052_i, EC 1.1.1.100
   H(+) + a cis-delta7-3-oxo-C26:1-[acp] + NADPH <=> a cis-delta7-3-hydroxyC26:1-[acp] + NADP(+)  (intracellular)
   Genes: MetaCyc_GI6I_1722_MONOMER

83. MNXR64073_i, EC 1.1.1.100
   H(+) + a cis,cis-delta9,27-3-oxo-C46:2-[acp] + NADPH <=> a cis,cis-delta9,27-3-hydroxyC46:2-[acp] + NADP(+)  (intracellular)
   Genes: MetaCyc_GI6I_1722_MONOMER

84. MNXR64065_i, EC 1.1.1.100
   H(+) + a cis,cis-delta15,27-3-oxo-C46:2-[acp] + NADPH <=> a cis,cis-delta15,27-3-hydroxyC46:2-[acp] + NADP(+)  (intracellular)
   Genes: MetaCyc_GI6I_1722_MONOMER

85. hydrogen:NADP+ oxidoreductase (MNXR56780_i), EC 1.12.1.2, 1.12.1.3
   H(+) + NADPH <=> NADP(+) + H2  (intracellular)
   Genes: MetaCyc_GI6I_728_MONOMER

86. hydrogen:NAD+, ferredoxin oxidoreductase (MNXR57497_i), EC 1.12.1.4
   5 H(+) + NADH(2-) + 2 reduced ferredoxin <=> 2 oxidized ferredoxin + NAD(+) + 2 H2  (intracellular)
   Genes: MetaCyc_GI6I_728_MONOMER

87. MNXR57132_i, EC 1.2.7.4
   H(+) + CO(2) + reduced ferredoxin <=> oxidized ferredoxin + H2O + carbon monoxide  (intracellular)

88. MNXR57577_i, EC 4.1.99.17
   3 H(+) + 5'-deoxyadenosine + formate + L-methionine zwitterion + 4-amino-2-methyl-5-phosphonatomethylpyrimidine(2-) + carbon monoxide <=> S-adenosyl-L-methionine + 5-amino-1-(5-phosphonato-D-ribosyl)imidazol-3-ium  (intracellular)
   Genes: MetaCyc_GI6I_1326_MONOMER

89. MNXR37816_i, EC 2.1.1.131
   H(+) + S-adenosyl-L-methionine + cobalt-precorrin-3 <=> S-adenosyl-L-homocysteine + cobalt-precorrin-4  (intracellular)
   Genes: MetaCyc_GI6I_923_MONOMER

90. MNXR49860_i, EC 2.8.1.-
   H(+) + S-adenosyl-L-homocysteine + 5'-deoxyadenosine + L-methionine zwitterion + an unsulfurated sulfur acceptor + 2-methylthio-N-6-isopentyl adenosine-37 tRNA <=> 2 S-adenosyl-L-methionine + N-6-isopentyl adenosine-37 tRNA + S-sulfanyl-[acceptor]  (intracellular)
   Genes: MetaCyc_GI6I_858_MONOMER

91. MNXR49040_i, EC 2.8.1.6
   H(+) + biotin + 2 5'-deoxyadenosine + 2 L-methionine zwitterion + an unsulfurated sulfur acceptor <=> dethiobiotin(1-) + 2 S-adenosyl-L-methionine + S-sulfanyl-[acceptor]  (intracellular)
   Genes: MetaCyc_GI6I_628_MONOMER

92. R02961 (MNXR19359_i), EC 2.1.1.72
   H(+) + DNA-6-Methyl-Amino-Purines + S-adenosyl-L-homocysteine <=> DNA-Adenines + S-adenosyl-L-methionine  (intracellular)
   Genes: MetaCyc_GI6I_1134_MONOMER

93. MNXR36762_i, EC 2.1.1.201
   H(+) + 5-methoxy-2-methyl-3-octaprenylhydroquinone + S-adenosyl-L-homocysteine <=> S-adenosyl-L-methionine + 6-methoxy-2-octaprenylhydroquinone  (intracellular)
   Genes: MetaCyc_GI6I_1639_MONOMER

94. MNXR36761_i, EC 1.14.13.-
   H2O + NADP(+) + 6-methoxy-2-octaprenylhydroquinone <=> H(+) + 2-methoxy-6-(all-trans-octaprenyl)phenol + dioxygen + NADPH  (intracellular)

95. superoxide:superoxide oxidoreductase (MNXR4893_i), EC 1.15.1.1
   2 H(+) + 2 superoxide <=> hydrogen peroxide + dioxygen  (intracellular)
   Genes: MetaCyc_GI6I_1306_MONOMER

96. MNXR22261_i, EC 1.4.3.19
   H(+) + 2-iminoacetate + hydrogen peroxide <=> glycine + dioxygen  (intracellular)
   Genes: MetaCyc_GI6I_782_MONOMER

97. MNXR20389_i, EC 1.4.4.2
   glycine + a [glycine-cleavage complex H protein] N6-lipoyl-L-lysine <=> a [glycine-cleavage complex H protein] N6-aminomethyldihydrolipoyl-L-lysine + CO(2)  (intracellular)

98. MNXR62640_i, EC 2.5.1.3
   2 H(+) + 2-Methyl-4-amino-5-hydroxymethylpyrimidine diphosphate + 2-(2-carboxy-4-methylthiazol-5-yl)ethyl phosphate <=> diphosphate(3-) + CO(2) + thiamine(1+) monophosphate(2-)  (intracellular)
   Genes: MetaCyc_GI6I_5_MONOMER or MetaCyc_GI6I_391_MONOMER

99. MNXR37414_i, EC 2.3.1.47
   H(+) + a pimelyl-[acp] + L-alanine zwitterion <=> 8-amino-7-oxononanoic acid zwitterion + CO(2) + holo-[acyl-carrier protein]  (intracellular)
   Genes: MetaCyc_GI6I_331_MONOMER

100. MNXR37883_i, EC 2.3.1.41
   CO(2) + a 3-oxo-dodecanoyl-[acp] + holo-[acyl-carrier protein] <=> a decanoyl-[acp] + a malonyl-[acp]  (intracellular)
   Genes: MetaCyc_GI6I_861_MONOMER

101. MNXR63795_i, EC 2.3.1.41
   H(+) + a decanoyl-[acp] + malonyl-CoA <=> CoA + CO(2) + a 3-oxo-dodecanoyl-[acp]  (intracellular)
   Genes: MetaCyc_GI6I_1724_MONOMER or MetaCyc_GI6I_861_MONOMER

102. MNXR63792_i, EC 2.3.1.41
   H(+) + a butyryl-[acp] + malonyl-CoA <=> CoA + CO(2) + a 3-oxo-hexanoyl-[acp]  (intracellular)
   Genes: MetaCyc_GI6I_1724_MONOMER or MetaCyc_GI6I_861_MONOMER

103. MNXR37880_i, EC 2.3.1.41
   CO(2) + a 3-oxo-hexanoyl-[acp] + holo-[acyl-carrier protein] <=> a butyryl-[acp] + a malonyl-[acp]  (intracellular)
   Genes: MetaCyc_GI6I_861_MONOMER

104. MNXR23948_i, EC 1.3.1.9
   H(+) + NADH(2-) + a crotonyl-[acp] <=> a butyryl-[acp] + NAD(+)  (intracellular)
   Genes: MetaCyc_GI6I_1311_MONOMER

105. NADH:acceptor oxidoreductase (MNXR56309_i), EC 1.6.99.3, 1.6.99.5
   H(+) + NADH(2-) + an oxidized electron acceptor <=> AH2 + NAD(+)  (intracellular)
   Genes: MetaCyc_GI6I_30_MONOMER or MetaCyc_GI6I_727_MONOMER or MetaCyc_GI6I_730_MONOMER or MetaCyc_GI6I_913_MONOMER or MetaCyc_GI6I_914_MONOMER or MetaCyc_GI6I_915_MONOMER or MetaCyc_GI6I_919_MONOMER or MetaCyc_GI6I_921_MONOMER or MetaCyc_GI6I_1567_MONOMER

106. succinate:acceptor oxidoreductase (MNXR56677_i), EC 1.3.99.1
   AH2 + fumarate(2-) <=> succinate(2-) + an oxidized electron acceptor  (intracellular)
   Genes: SYO3AOP1_0248 or SYO3AOP1_0376 or SYO3AOP1_1605 or MetaCyc_GI6I_1656_MONOMER or MetaCyc_GI6I_257_MONOMER or MetaCyc_GI6I_397_MONOMER

107. hydrogen:(acceptor) oxidoreductase (MNXR57817_i), EC 1.12.1.2, 1.12.2.1, 1.12.99.6
   AH2 <=> an oxidized electron acceptor + H2  (intracellular)
   Genes: MetaCyc_GI6I_728_MONOMER

108. MNXR63289_i
   H(+) + 2-acetyllactate + an oxidized electron acceptor <=> CO(2) + butane-2,3-dione + AH2  (intracellular)

109. ammonia monooxygenase (MNXR61178_i), EC 1.14.99.39
   H2O + hydroxylamine + an oxidized electron acceptor <=> NH4(+) + AH2 + dioxygen  (intracellular)

110. NADPH:acceptor oxidoreductase (MNXR56260_i), EC 1.6.99.1, 1.6.99.6
   H(+) + NADPH + an oxidized electron acceptor <=> AH2 + NADP(+)  (intracellular)
   Genes: MetaCyc_GI6I_632_MONOMER

111. (R)-2-hydroxy-acid:acceptor 2-oxidoreductase (MNXR56597_i), EC 1.1.99.6
   pyruvate + AH2 <=> (R)-lactate + an oxidized electron acceptor  (intracellular)
   Genes: MetaCyc_GI6I_328_MONOMER

112. MNXR62055_i, EC 1.14.-.-
   H2O + 3-demethylubiquinol-8 + an oxidized electron acceptor <=> 5-methoxy-2-methyl-3-octaprenylhydroquinone + AH2 + dioxygen  (intracellular)

113. MNXR63485_i, EC 1.97.1.3
   AH2 + poly(sulfide) macromolecule <=> poly(sulfide) macromolecule + hydrogen sulfide + an oxidized electron acceptor  (intracellular)
   Genes: MetaCyc_GI6I_1224_MONOMER

114. MNXR37787_i
   H(+) + poly(sulfide) macromolecule <=> elemental sulfur + hydrogen sulfide  (intracellular)

115. MNXR63990_i, EC 2.8.1.8
   2 5'-deoxyadenosine + 2 L-methionine zwitterion + a [lipoyl-carrier protein] N6-lipoyl-L-lysine <=> 2 S-adenosyl-L-methionine + a [lipoyl-carrier protein] N6-octanoyl-L-lysine + 2 hydrogen sulfide  (intracellular)
   Genes: MetaCyc_GI6I_1068_MONOMER

116. MNXR63989_i, EC 2.3.1.181
   an octanoyl-[acp] + lipoylprotein <=> a [lipoyl-carrier protein] N6-octanoyl-L-lysine + holo-[acyl-carrier protein]  (intracellular)
   Genes: MetaCyc_GI6I_1329_MONOMER

117. MNXR63877_i
   ATP + octanoate + lipoylprotein <=> diphosphate(3-) + AMP + a [lipoyl-carrier protein] N6-octanoyl-L-lysine  (intracellular)

118. MNXR63932_i, EC 2.7.7.41
   H(+) + a 1,2-diacylglycerol-3-phosphate + CTP(3-) <=> diphosphate(3-) + a CDP-2,3,4-saturated-diacylglycerol  (intracellular)
   Genes: MetaCyc_GI6I_852_MONOMER